Phospholipid metabolism in Malurus elegans

Class: Lipid metabolism. Proteins placed by automatic annotation (unreviewed entries).

Member: phosphatidate phosphatase (EC 3.1.3.4); diacylglycerol diphosphate phosphatase (EC 3.6.1.75); 2-lysophosphatidate phosphatase (EC 3.1.3.106). Genes: Plpp1 (MALELE_R02136, A0A7K6GLI4)
  a 1,2-diacyl-sn-glycero-3-phosphate + H2O = a 1,2-diacyl-sn-glycerol + phosphate [RHEA:27429]
  1,2-dihexadecanoyl-sn-glycero-3-phosphate + H2O = 1,2-dihexadecanoyl-sn-glycerol + phosphate [RHEA:43236]
  a monoacyl-sn-glycero-3-phosphate + H2O = a monoacylglycerol + phosphate [RHEA:46736]
  (9Z)-octadecenoyl-sn-glycero-3-phosphate + H2O = (9Z-octadecenoyl)-glycerol + phosphate [RHEA:50884]
  an N-acylsphing-4-enine 1-phosphate + H2O = an N-acylsphing-4-enine + phosphate [RHEA:33743]
  1,2-di-(9Z-octadecenoyl)-sn-glycero-3-phosphate + H2O = 1,2-di-(9Z-octadecenoyl)-sn-glycerol + phosphate [RHEA:43244]
  N-(9Z-octadecenoyl)-ethanolamine phosphate + H2O = N-(9Z-octadecenoyl) ethanolamine + phosphate [RHEA:62160]
  sphing-4-enine 1-phosphate + H2O = sphing-4-enine + phosphate [RHEA:27518]
  N-(octanoyl)-sphing-4-enine-1-phosphate + H2O = N-octanoylsphing-4-enine + phosphate [RHEA:62040]
  a 1,2-diacyl-sn-glycerol 3-diphosphate + H2O = a 1,2-diacyl-sn-glycero-3-phosphate + phosphate + H(+) [RHEA:27449]
  1-(9Z-octadecenoyl)-sn-glycero-3-phosphate + H2O = 1-(9Z-octadecenoyl)-sn-glycerol + phosphate [RHEA:39835]
  1-hexadecanoyl-2-(9Z-octadecenoyl)-sn-glycero-3-phosphate + H2O = 1-hexadecanoyl-2-(9Z-octadecenoyl)-sn-glycerol + phosphate [RHEA:41255]
  a 1-acyl-sn-glycero-3-phosphate + H2O = a 1-acyl-sn-glycerol + phosphate [RHEA:33155]
Other members. Genes: Lpcat1 (MALELE_R03519, A0A7K6G7J7), Plpp4 (MALELE_R03978, A0A7K6GG69), Plpp5 (MALELE_R01136, A0A7K6GVN3)
